CDP-diacylglycerol biosynthesis in Panacagrimonas perspica

Class: Phospholipid metabolism. Proteins placed by automatic annotation (unreviewed entries).

Sub-pathway: CDP-diacylglycerol from sn-glycerol 3-phosphate
Step 1 of 3: glycerol-3-phosphate 1-O-acyltransferase (EC 2.3.1.15). Genes: DFR24_4476 (A0A4R7NU86), DFR24_3930 (A0A4R7P0F5), plsB (DFR24_3145, A0A4R7P6T9)
  sn-glycerol 3-phosphate + an acyl-CoA = a 1-acyl-sn-glycero-3-phosphate + CoA [RHEA:15325]
Step 3 of 3: phosphatidate cytidylyltransferase (EC 2.7.7.41). Genes: DFR24_0578 (A0A4V3URE2)
  a 1,2-diacyl-sn-glycero-3-phosphate + CTP + H(+) = a CDP-1,2-diacyl-sn-glycerol + diphosphate [RHEA:16229]
